# NRXN3
Organism: Equus caballus

Receptors in cell-cell communication lists:
CLSTN3: listed by ConnectomeDB2025; inferred from the human pair; PMID 32434929
DAG1: listed by ConnectomeDB2025; inferred from the human pair; PMID 11470830
LRRTM2: listed by ConnectomeDB2025; inferred from the human pair; PMID 20064387